Nicotinate and nicotinamide metabolism - Methylocystis bryophila
KEGG pathway mbry00760
Organism: Methylocystis bryophila (Prokaryotes > Bacteria > Alphaproteobacteria > Methylocystis)
The steps and any description are KEGG's general ones. This genome's genes are matched to them by orthology.
Class: Metabolism > Metabolism of cofactors and vitamins

NAD biosynthesis, aspartate => quinolinate => NAD (module M00115, complete in this genome):
1. L-Aspartate => Iminoaspartate. L-Aspartate + Oxygen <=> Iminoaspartate + Hydrogen peroxide (R00481, EC 1.4.3.16). Catalysed by L-aspartate oxidase: B1812_18435.
2. Iminoaspartate => Quinolinate. Quinolinate + 2 H2O + Orthophosphate <=> Iminoaspartate + Glycerone phosphate (R04292, EC 2.5.1.72). Catalysed by quinolinate synthase: B1812_18445.
3. Quinolinate => Nicotinate D-ribonucleotide. Nicotinate D-ribonucleotide + Diphosphate + CO2 <=> Quinolinate + 5-Phospho-alpha-D-ribose 1-diphosphate (R03348, EC 2.4.2.19). Catalysed by nicotinate-nucleotide pyrophosphorylase (carboxylating): B1812_18430.
4. Nicotinate D-ribonucleotide <=> Deamino-NAD+. ATP + Nicotinate D-ribonucleotide <=> Diphosphate + Deamino-NAD+ (R03005, EC 2.7.7.18). Catalysed by nicotinate-nucleotide adenylyltransferase: B1812_03450.
5. Deamino-NAD+ => NAD+. ATP + Deamino-NAD+ + L-Glutamine + H2O <=> AMP + Diphosphate + NAD+ + L-Glutamate (R00257, EC 6.3.5.1). Catalysed by NAD+ synthase (glutamine-hydrolysing): B1812_01200.

Further reactions:
- Succinate semialdehyde => Succinate. Succinate semialdehyde + NAD+ + H2O <=> Succinate + NADH + H+ (R00713, EC 1.2.1.16). Catalysed by succinate-semialdehyde dehydrogenase / glutarate-semialdehyde dehydrogenase: gabD (B1812_10935).
- Succinate semialdehyde => Succinate. Succinate semialdehyde + NADP+ + H2O <=> Succinate + NADPH + H+ (R00714, EC 1.2.1.16, 1.2.1.79). Catalysed by succinate-semialdehyde dehydrogenase / glutarate-semialdehyde dehydrogenase: gabD.
- Nicotinate D-ribonucleotide <=> Nicotinate. Nicotinate D-ribonucleotide + Diphosphate + ADP + Orthophosphate <=> Nicotinate + 5-Phospho-alpha-D-ribose 1-diphosphate + ATP + H2O + H+ (R01724, EC 6.3.4.21). Catalysed by nicotinate phosphoribosyltransferase: B1812_05070.
- Nicotinate D-ribonucleotide => Nicotinate D-ribonucleoside. Nicotinate D-ribonucleotide + H2O <=> Nicotinate D-ribonucleoside + Orthophosphate (R03346, EC 3.1.3.5). Catalysed by 5'/3'-nucleotidase: B1812_00085.
- Deamino-NAD+ => Nicotinate D-ribonucleotide. Deamino-NAD+ + H2O <=> AMP + Nicotinate D-ribonucleotide (R03004, EC 3.6.1.9). Catalysed by nucleoside triphosphate diphosphatase: B1812_21070.
- Nicotinamide => Nicotinate. Nicotinamide + H2O <=> Nicotinate + Ammonia (R01268, EC 3.5.1.19). Catalysed by nicotinamidase/pyrazinamidase: B1812_05080.
- NAD+ => Nicotinamide D-ribonucleotide. NAD+ + H2O <=> AMP + Nicotinamide D-ribonucleotide (R00103, EC 3.6.1.9). Catalysed by nucleoside triphosphate diphosphatase: B1812_21070.
- Nicotinamide D-ribonucleotide <=> NAD+. ATP + Nicotinamide D-ribonucleotide <=> Diphosphate + NAD+ (R00137, EC 2.7.7.18). Catalysed by nicotinate-nucleotide adenylyltransferase: B1812_03450.
- NAD+ => NADP+. ATP + NAD+ <=> ADP + NADP+ (R00104, EC 2.7.1.23). Catalysed by NAD+ kinase: B1812_02915.
- NAD+ => Nicotinamide. NAD+ + Histone N6-acetyl-L-lysine + H2O <=> Nicotinamide + Histone-L-lysine + O-Acetyl-ADP-ribose + H+ (R10633, EC 2.3.1.286). Catalysed by NAD-dependent protein deacetylase/lipoamidase: B1812_12390.
- NAD+ => Nicotinamide. NAD+ + Protein N6-acetyl-L-lysine + H2O <=> Nicotinamide + Protein lysine + O-Acetyl-ADP-ribose + H+ (R10634, EC 2.3.1.286). Catalysed by NAD-dependent protein deacetylase/lipoamidase: B1812_12390.
- NAD+ <=> NADP+. NADPH + NAD+ + H+ <=> NADP+ + NADH + H+ (R13176, EC 7.1.1.1). Catalysed by proton-translocating NAD(P)+ transhydrogenase subunit alpha: B1812_17400, B1812_17405; proton-translocating NAD(P)+ transhydrogenase subunit beta: B1812_17410.
- Nicotinamide D-ribonucleotide => Nicotinate D-ribonucleotide. Nicotinamide D-ribonucleotide + H2O <=> Nicotinate D-ribonucleotide + Ammonia (R02322, EC 3.5.1.42). Catalysed by nicotinamide-nucleotide amidase: B1812_19750.
- Nicotinamide D-ribonucleotide => Nicotinamide-beta-riboside. Nicotinamide D-ribonucleotide + H2O <=> Nicotinamide-beta-riboside + Orthophosphate (R02323, EC 3.1.3.5). Catalysed by 5'/3'-nucleotidase: B1812_00085.

Modules complete in this genome:
- NAD biosynthesis, aspartate => quinolinate => NAD (M00115)
